Lipoprotein biosynthesis (N-acyl transfer) in Microbulbifer thermotolerans

Class: Protein modification. Proteins placed by automatic annotation (unreviewed entries).

Member: apolipoprotein N-acyltransferase (EC 2.3.1.269). Genes: lnt (A3224_04680, A0A143HKE2)
  N-terminal S-1,2-diacyl-sn-glyceryl-L-cysteinyl-[lipoprotein] + a glycerophospholipid = N-acyl-S-1,2-diacyl-sn-glyceryl-L-cysteinyl-[lipoprotein] + a 2-acyl-sn-glycero-3-phospholipid + H(+) [RHEA:48228]
